Phytohormone action > jasmonic acid > biosynthesis > oxophytodienoate export protein (JASSY)
Erigeron canadensis, MapMan bin assignment (PLAZA 5.0)

Identifier: 11.7.1.5
Parent bin: Phytohormone action > jasmonic acid > biosynthesis

Genes assigned to this bin (1):
- ECA234G3969
